MapMan bin: Protein homeostasis > ubiquitin-proteasome system > N-degron pathways > Arg/N-degron pathway > N-terminal modification > cysteine oxidase (PCO)
Species: Anthoceros agrestis
Database: MapMan bin assignment (PLAZA 5.0)
Identifier: 19.2.1.2.1.1
Parent bin: Protein homeostasis > ubiquitin-proteasome system > N-degron pathways > Arg/N-degron pathway > N-terminal modification

Genes assigned to this bin (1):
- AagrBONN_evm.TU.Sc2ySwM_228.3055
